A KEGG organism pathway
Organism: Streptomyces alfalfae (Prokaryotes > Bacteria > Actinomycetota > Streptomyces)
Genes are placed on KEGG's reference pathway by orthology. The organism may not use every step.

Reactions:
L-Selenocysteine => L-Alanine + Hydrogen selenide. L-Selenocysteine + Reduced acceptor <=> Hydrogen selenide + L-Alanine + Acceptor (R03599, EC 4.4.1.16). Catalysed by cysteine desulfurase / selenocysteine lyase: A7J05_27360.
Selenate => Adenylyl selenate. ATP + Selenate <=> Diphosphate + Adenylyl selenate (R04929, EC 2.7.7.4). Catalysed by sulfate adenylyltransferase subunit 1: A7J05_08470; sulfate adenylyltransferase subunit 2: A7J05_08465.
Se-Methyl-L-selenocysteine => Methaneselenol. Se-Methyl-L-selenocysteine + H2O <=> Pyruvate + Ammonia + Methaneselenol (R09366, EC 4.4.1.1). Catalysed by cystathionine gamma-lyase: A7J05_18120.
L-Selenocysteine => L-Selenocystathionine. O-Phosphorylhomoserine + L-Selenocysteine <=> L-Selenocystathionine + Orthophosphate (R04944, EC 2.5.1.48). Catalysed by cystathionine gamma-synthase: A7J05_13890.
L-Selenocystathionine => Selenohomocysteine. L-Selenocystathionine + H2O <=> Selenohomocysteine + Ammonia + Pyruvate (R04941, EC 4.4.1.13). Catalysed by cysteine-S-conjugate beta-lyase: A7J05_01330, A7J05_32815.
Selenohomocysteine => L-Selenomethionine. Selenohomocysteine + 5-Methyltetrahydropteroyltri-L-glutamate <=> L-Selenomethionine + Tetrahydropteroyltri-L-glutamate (R09365, EC 2.1.1.13). Catalysed by 5-methyltetrahydrofolate--homocysteine methyltransferase: A7J05_28770.
L-Selenomethionine => Methaneselenol. L-Selenomethionine + H2O <=> Methaneselenol + Ammonia + 2-Oxobutanoate (R04770, EC 4.4.1.1, 4.4.1.11). Catalysed by cystathionine gamma-lyase: A7J05_18120; methionine-gamma-lyase: A7J05_31930.
L-Selenomethionine => Selenomethionyl-tRNA(Met). ATP + L-Selenomethionine + tRNA(Met) <=> AMP + Diphosphate + Selenomethionyl-tRNA(Met) (R04773, EC 6.1.1.10). Catalysed by methionyl-tRNA synthetase: A7J05_17515.
L-Selenocysteine => L-Selenocystathionine. O-Succinyl-L-homoserine + L-Selenocysteine <=> L-Selenocystathionine + Succinate (R04946, EC 2.5.1.48). Catalysed by cystathionine gamma-synthase: A7J05_13890.
Selenite => Hydrogen selenide. Hydrogen selenide + 3 NADP+ + 3 H2O <=> Selenite + 3 NADPH + 5 H+ (R03596, EC 1.8.1.9). Catalysed by thioredoxin reductase (NADPH): A7J05_17960.
Methylselenic acid => Methaneselenol. 2 NADPH + 2 H+ + Methylselenic acid <=> 2 NADP+ + 2 H2O + Methaneselenol (R09372, EC 1.8.1.9). Catalysed by thioredoxin reductase (NADPH): A7J05_17960.

This pathway is Selenocompound metabolism - Streptomyces alfalfae.
KEGG pathway ssia00450
Class: Metabolism > Metabolism of other amino acids
